Organism: Bradyrhizobium nanningense. Proteins placed by automatic annotation (unreviewed entries).

Sub-pathway: D-ribose 5-phosphate from beta-D-ribopyranose
Step 2 of 2: ribokinase (EC 2.7.1.15). Genes: rbsK (XH99_14190, A0A4Q0S5T9), rbsK (XH99_14335, A0A4Q0S5V4), rbsK (XH99_05370, A0A4Q0SGD1)
  D-ribose + ATP = D-ribose 5-phosphate + ADP + H(+) [RHEA:13697]

Pathway: D-ribose degradation (carbohydrate metabolism) in Bradyrhizobium nanningense.
